Organism: Geospiza fortis. Proteins placed by automatic annotation (unreviewed entries).

Sub-pathway: GDP-L-fucose from GDP-alpha-D-mannose
Step 1 of 2: GDP-mannose 4,6-dehydratase (EC 4.2.1.47). Genes: GMDS (A0A8N5HUM3)
  GDP-alpha-D-mannose = GDP-4-dehydro-alpha-D-rhamnose + H2O [RHEA:23820]
Step 2 of 2: GDP-L-fucose synthase (EC 1.1.1.271). Genes: TSTA3 (A0A6I9HUL1)
  GDP-beta-L-fucose + NADP(+) = GDP-4-dehydro-alpha-D-rhamnose + NADPH + H(+) [RHEA:18885]

Pathway: GDP-L-fucose biosynthesis via de novo pathway (nucleotide-sugar biosynthesis) in Geospiza fortis.
